Priestia filamentosa AZC66
==========================

Carbohydrate-active enzymes of this genome, by CAZy family (locus or protein name [GenBank protein]).
Taxonomy ID: 1402861
Lineage: cellular organisms; Bacteria; Bacillati; Bacillota; Bacilli; Caryophanales; Bacillaceae; Priestia
Glycoside Hydrolases (GH) in 24 proteins; GlycosylTransferases (GT) in 29 proteins; Polysaccharide Lyases (PL) in 3 proteins; Carbohydrate Esterases (CE) in 9 proteins; Carbohydrate-Binding Modules (CBM) in 9 proteins

GH1
  PGN40_13525 (AscB) [WCM14369.1]
  PGN40_09835 [WCM17632.1]
GH3
  PGN40_08370 [WCM17832.1]
GH4
  PGN40_16275 [WCM14893.1]
  PGN40_13735 [WCM14409.1]
GH13
  PGN40_04255 (TreC) [WCM16568.1]
GH16
  PGN40_12150 [WCM14107.1]
GH18
  PGN40_13940 [WCM14449.1]
  PGN40_07755 [WCM17237.1]
GH18+CE4+GT2
  PGN40_07750 [WCM17236.1]
GH23
  PGN40_03890 [WCM16502.1]
GH32
  PGN40_00905 [WCM15989.1]
  PGN40_09610 [WCM17589.1]
GH36
  PGN40_14475 [WCM17877.1]
GH43
  PGN40_06060 [WCM16910.1]
GH68
  PGN40_00910 [WCM15990.1]
GH105
  PGN40_08130 [WCM17309.1]
  PGN40_05755 [WCM16852.1]
  PGN40_09705 (fragment) [WCM17606.1]
GH171
  PGN40_08375 [WCM17354.1]
GH188
  PGN40_14320 [WCM14522.1]
GHnc
  PGN40_20510 [WCM15662.1]
GT1
  PGN40_11100 [WCM13907.1]
  PGN40_20375 (fragment) [WCM15636.1]
  PGN40_20370 (fragment) [WCM15635.1]
  PGN40_08730 [WCM17420.1]
GT2
  PGN40_20430 [WCM15647.1]
  PGN40_14600 [WCM14575.1]
  PGN40_08990 [WCM17472.1]
  PGN40_06930 [WCM17078.1]
  PGN40_04425 [WCM16601.1]
  PGN40_20460 [WCM15653.1]
  PGN40_04465 [WCM16607.1]
GT2+GT2
  PGN40_02450 [WCM16244.1]
  PGN40_02455 (fragment) [WCM16245.1]
GT4
  PGN40_20380 [WCM15637.1]
  PGN40_14610 [WCM14577.1]
  PGN40_18900 [WCM15382.1]
  PGN40_14615 [WCM14578.1]
  PGN40_05450 (BshA) [WCM16794.1]
GT26
  PGN40_20525 [WCM15665.1]
GT28
  PGN40_13385 [WCM14341.1]
  PGN40_15770 (MurG) [WCM14795.1]
GT51
  PGN40_03480 [WCM16422.1]
  PGN40_05515 [WCM16806.1]
  PGN40_18545 [WCM15312.1]
  PGN40_20900 (MtgA) [WCM17935.1]
GT119
  PGN40_06400 [WCM16973.1]
  PGN40_15775 (SpovE) [WCM14796.1]
  PGN40_05355 [WCM16775.1]
PL1
  PGN40_09675 [WCM17844.1]
PL9
  PGN40_04555 [WCM16624.1]
PL11
  PGN40_09715 [WCM17608.1]
CE4
  PGN40_13395 [WCM14343.1]
  PGN40_00960 (PdaB) [WCM16000.1]
  PGN40_02480 [WCM16250.1]
  PGN40_15110 [WCM14670.1]
  PGN40_02690 (PdaA) [WCM17792.1]
CE8
  PGN40_09665 [WCM17599.1]
CE9
  PGN40_02315 (NagA) [WCM16218.1]
CE12
  PGN40_09670 [WCM17600.1]
CBM50
  PGN40_17865 [WCM15190.1]
  PGN40_09455 [WCM17560.1]
  PGN40_17690 (SafA) [WCM15156.1]
  PGN40_16180 [WCM14874.1]
CBM50+CBM50
  PGN40_01270 [WCM16046.1]
  PGN40_04965 [WCM16702.1]
CBM50+CBM50+CBM50
  PGN40_20545 [WCM15669.1]
CBM50+CBM50+GH18
  PGN40_00055 [WCM15845.1]
  PGN40_09420 [WCM17553.1]